Carbohydrate-active enzymes of one genome, by CAZy family (locus or protein name [GenBank protein]).
Glycoside Hydrolases (GH) in 41 proteins; GlycosylTransferases (GT) in 42 proteins; Carbohydrate Esterases (CE) in 20 proteins; Carbohydrate-Binding Modules (CBM) in 9 proteins

GH1
  MBOE_12170 [BBX89568.1]
GH2
  MBOE_41550 [BBX92506.1]
GH3
  MBOE_15340 [BBX89885.1]
  MBOE_50190 [BBX93370.1]
GH5
  MBOE_20750 [BBX90426.1]
  MBOE_11380 [BBX89489.1]
GH6
  MBOE_16390 [BBX89990.1]
GH13
  MBOE_44460 (TreY) [BBX92797.1]
  MBOE_33200 [BBX91671.1]
  MBOE_10250 (TreS) [BBX89376.1]
  MBOE_41020 [BBX92453.1]
  MBOE_30580 (GlgE) [BBX91409.1]
GH15
  MBOE_34420 [BBX91793.1]
GH16
  MBOE_26200 [BBX90971.1]
  MBOE_17750 [BBX90126.1]
GH38
  MBOE_62780 [BBX94629.1]
GH57
  MBOE_52000 [BBX93551.1]
GH63
  MBOE_11980 [BBX89549.1]
GH65
  MBOE_59900 [BBX94341.1]
GH76
  MBOE_18910 [BBX90242.1]
GH77
  MBOE_40220 (MalQ) [BBX92373.1]
GH178
  MBOE_10050 [BBX89356.1]
GH183
  MBOE_53990 [BBX93750.1]
  MBOE_35470 [BBX91898.1]
  MBOE_35850 [BBX91936.1]
  MBOE_35560 [BBX91907.1]
  MBOE_07410 [BBX89092.1]
GHnc
  MBOE_25550 [BBX90906.1]
  MBOE_35770 (fragment) [BBX91928.1]
  MBOE_33750 [BBX91726.1]
  MBOE_42350 [BBX92586.1]
  MBOE_28890 [BBX91240.1]
  MBOE_07460 [BBX89097.1]
  MBOE_33760 [BBX91727.1]
  MBOE_36480 [BBX91999.1]
  MBOE_11660 [BBX89517.1]
  MBOE_11600 [BBX89511.1]
GT1
  MBOE_18750 [BBX90226.1]
  MBOE_48730 (fragment) [BBX93224.1]
  MBOE_57410 [BBX94092.1]
GT2
  MBOE_56040 [BBX93955.1]
  MBOE_62040 [BBX94555.1]
  MBOE_09220 (Glft2) [BBX89273.1]
  MBOE_08800 (Glft1) [BBX89231.1]
  MBOE_06010 [BBX88952.1]
  MBOE_62300 [BBX94581.1]
  MBOE_38610 (Ppm1) [BBX92212.1]
  MBOE_29770 [BBX91328.1]
GT4
  MBOE_02510 (MshA) [BBX88602.1]
  MBOE_28700 [BBX91221.1]
  MBOE_15190 [BBX89870.1]
  MBOE_36770 (PimB) [BBX92028.1]
  MBOE_01620 (Mgta_1) [BBX88513.1]
  MBOE_10070 [BBX89358.1]
  MBOE_07480 [BBX89099.1]
  MBOE_52010 [BBX93552.1]
  MBOE_47170 (PimA) [BBX93068.1]
  MBOE_07450 [BBX89096.1]
  MBOE_41200 [BBX92471.1]
GT20
  MBOE_20600 (OtsA) [BBX90411.1]
GT28
  MBOE_37040 (MurG) (fragment) [BBX92055.1]
GT35
  MBOE_30590 [BBX91410.1]
GT39
  MBOE_25160 [BBX90867.1]
GT51
  MBOE_35330 [BBX91884.1]
  MBOE_11850 (Pona1) [BBX89536.1]
  MBOE_06470 [BBX88998.1]
GT53
  MBOE_09000 [BBX89251.1]
  MBOE_09020 [BBX89253.1]
  MBOE_09010 [BBX89252.1]
GT81
  MBOE_28660 (GpgS) [BBX91217.1]
GT83
  MBOE_38890 (fragment) [BBX92240.1]
GT85
  MBOE_08990 (AftA) [BBX89250.1]
GT87
  MBOE_28060 (PimE) [BBX91157.1]
  MBOE_09750 [BBX89326.1]
  MBOE_36840 (fragment) [BBX92035.1]
  MBOE_42200 [BBX92571.1]
GT89
  MBOE_09190 [BBX89270.1]
GT119
  MBOE_37030 (FtsW) [BBX92054.1]
  MBOE_12470 [BBX89598.1]
CE1
  MBOE_09170 [BBX89268.1]
  MBOE_09160 [BBX89267.1]
  MBOE_54200 (FbpB) [BBX93771.1]
  MBOE_10840 [BBX89435.1]
  MBOE_09180 [BBX89269.1]
  MBOE_01700 (Fbpc_1) [BBX88521.1]
  MBOE_40980 [BBX92449.1]
CE4
  MBOE_27090 [BBX91060.1]
  MBOE_29350 [BBX91286.1]
CE5
  MBOE_61060 [BBX94457.1]
  MBOE_61070 (Cut2_2) [BBX94458.1]
  MBOE_23900 [BBX90741.1]
  MBOE_08620 [BBX89213.1]
  MBOE_11270 (Cut2_1) [BBX89478.1]
  MBOE_01030 [BBX88454.1]
  MBOE_35140 (Cut1) [BBX91865.1]
  MBOE_26060 [BBX90957.1]
CE9
  MBOE_53840 (NagA) [BBX93735.1]
CE14
  MBOE_28310 (MshB) [BBX91182.1]
  MBOE_26910 (McA) [BBX91042.1]
CBM2
  MBOE_42620 [BBX92613.1]
CBM13
  MBOE_00280 [BBX88379.1]
CBM48+GH13
  MBOE_10170 (Glgx_1) [BBX89368.1]
  MBOE_44470 (TreZ) [BBX92798.1]
  MBOE_44450 (Glgx_2) [BBX92796.1]
  MBOE_30570 (GlgB) [BBX91408.1]
CBM50
  MBOE_43260 [BBX92677.1]
  MBOE_40320 [BBX92383.1]
CBM50+CBM50+CBM50
  MBOE_42340 [BBX92585.1]

This is Mycolicibacterium boenickei JCM 15653.